Organism: Schizopora paradoxa. Proteins placed by automatic annotation (unreviewed entries).

Member: phosphatidylethanolamine N-methyltransferase (EC 2.1.1.17). Genes: SCHPADRAFT_819286 (A0A0H2S3U1)
  a 1,2-diacyl-sn-glycero-3-phosphoethanolamine + S-adenosyl-L-methionine = a 1,2-diacyl-sn-glycero-3-phospho-N-methylethanolamine + S-adenosyl-L-homocysteine + H(+) [RHEA:11164]
Member: phosphatidyl-N-methylethanolamine N-methyltransferase (EC 2.1.1.71). Genes: SCHPADRAFT_913060 (A0A0H2S414)
  a 1,2-diacyl-sn-glycero-3-phospho-N,N-dimethylethanolamine + S-adenosyl-L-methionine = a 1,2-diacyl-sn-glycero-3-phosphocholine + S-adenosyl-L-homocysteine + H(+) [RHEA:32739]
  a 1,2-diacyl-sn-glycero-3-phospho-N-methylethanolamine + S-adenosyl-L-methionine = a 1,2-diacyl-sn-glycero-3-phospho-N,N-dimethylethanolamine + S-adenosyl-L-homocysteine + H(+) [RHEA:32735]
Other members. Genes: SCHPADRAFT_891950 (A0A0H2RNE2)

Pathway: phosphatidylcholine biosynthesis (phospholipid metabolism) in Schizopora paradoxa.
